Organism: Brachypodium distachyon
Source: MapMan bin assignment (PLAZA 5.0)

Genes assigned to this bin (24):
- LOC100830219 (homeobox-leucine zipper protein HOX1)
- LOC100828399 (putative homeobox-leucine zipper protein HOX26)
- LOC100840637 (homeobox-leucine zipper protein HOX20)
- LOC100839337 (homeobox-leucine zipper protein HOX19)
- LOC100846176 (homeobox-leucine zipper protein HOX17)
- LOC100826860 (homeobox-leucine zipper protein HOX3)
- LOC100822372 (homeobox-leucine zipper protein HOX21)
- LOC100836770 (homeobox-leucine zipper protein HOX24)
- LOC100821150 (homeobox-leucine zipper protein HOX6)
- LOC100839491 (homeobox-leucine zipper protein HOX14)
- LOC100832807 (homeobox-leucine zipper protein HOX12)
- LOC100825679 (homeobox-leucine zipper protein HOX22)
- LOC100822266 (homeobox-leucine zipper protein HOX11)
- LOC104581494 (homeobox-leucine zipper protein HOX18)
- LOC100839857 (homeobox-leucine zipper protein HOX4)
- LOC100827090 (homeobox-leucine zipper protein HOX7)
- LOC100831051 (homeobox-leucine zipper protein HOX16)
- LOC100829933 (homeobox-leucine zipper protein HOX28)
- LOC100841656 (homeobox-leucine zipper protein HOX5)
- LOC100821511 (homeobox-leucine zipper protein HOX15)
- LOC100821748 (homeobox-leucine zipper protein HOX13)
- LOC100829626 (homeobox-leucine zipper protein HOX2)
- LOC100826574 (homeobox-leucine zipper protein HOX27)
- LOC100836063 (homeobox-leucine zipper protein HOX25)

MapMan bin: RNA biosynthesis > transcriptional regulation > Homeobox  transcription factor superfamily > transcription factor (HD-ZIP I/II)
Identifier: 15.5.3.1
Parent bin: RNA biosynthesis > transcriptional regulation > Homeobox  transcription factor superfamily
